Amino acid metabolism > degradation > branched-chain amino acid > leucine > methylcrotonoyl-CoA carboxylase heterodimer > subunit beta
Oryza alta, MapMan bin assignment (PLAZA 5.0)

Identifier: 4.2.7.5.1.2
Parent bin: Amino acid metabolism > degradation > branched-chain amino acid > leucine > methylcrotonoyl-CoA carboxylase heterodimer

Genes assigned to this bin (2):
- GWHGAZTO095128
- GWHGAZTO048547
